MRPL53: predicted functional interactions
Reactome functional interaction network. Organism: Homo sapiens.

- MRPL53 has a predicted functional interaction (classifier score) with MTG1 (0.89).